Monobactam biosynthesis - Diaphorobacter ruginosibacter
KEGG pathway drg00261
Organism: Diaphorobacter ruginosibacter (Prokaryotes > Bacteria > Betaproteobacteria > Diaphorobacter)
Genes are placed on KEGG's reference pathway by orthology. The organism may not use every step.
Only part of this genome's gene assignments is listed here.
Class: Metabolism > Biosynthesis of other secondary metabolites

Reactions
Sulfate => Adenylyl sulfate. ATP + Sulfate <=> Diphosphate + Adenylyl sulfate (R00529, EC 2.7.7.4). Catalysed by sulfate adenylyltransferase subunit 1: H9K76_12525; sulfate adenylyltransferase subunit 2: cysD (H9K76_12520).
Pyruvate + L-Aspartate 4-semialdehyde => (2S,4S)-4-Hydroxy-2,3,4,5-tetrahydrodipicolinate. L-Aspartate 4-semialdehyde + Pyruvate <=> (2S,4S)-4-Hydroxy-2,3,4,5-tetrahydrodipicolinate + H2O (R10147, EC 4.3.3.7). Catalysed by 4-hydroxy-tetrahydrodipicolinate synthase: H9K76_05845.
(2S,4S)-4-Hydroxy-2,3,4,5-tetrahydrodipicolinate => 2,3,4,5-Tetrahydrodipicolinate. 2,3,4,5-Tetrahydrodipicolinate + NAD+ + H2O <=> (2S,4S)-4-Hydroxy-2,3,4,5-tetrahydrodipicolinate + NADH + H+ (R04198, EC 1.17.1.8). Catalysed by 4-hydroxy-tetrahydrodipicolinate reductase: dapB (H9K76_22100).
(2S,4S)-4-Hydroxy-2,3,4,5-tetrahydrodipicolinate => 2,3,4,5-Tetrahydrodipicolinate. 2,3,4,5-Tetrahydrodipicolinate + NADP+ + H2O <=> (2S,4S)-4-Hydroxy-2,3,4,5-tetrahydrodipicolinate + NADPH + H+ (R04199, EC 1.17.1.8). Catalysed by 4-hydroxy-tetrahydrodipicolinate reductase: dapB.

Other genes on the map
asd (H9K76_17290): aspartate-semialdehyde dehydrogenase [K00133; EC 1.2.1.11]
